Glycolysis / Gluconeogenesis in Oceanobacillus damuensis PT 20
Subsystem of EMBL GEMs Oceanobacillus damuensis PT 20, a genome-scale metabolic model of Oceanobacillus damuensis PT 20. It holds 22 reactions and 35 genes.
The model file names no subsystems; reactions are grouped by the subsystem or pathway that their identifiers have in BiGG, VMH, KEGG or MetaCyc, so a group may be only a fragment of its pathway.

reaction | equation | compartment | EC | gene rule | PMID
Alcohol dehydrogenase (ethanol, NADP) | Ethanol + NADP+ <-> Acetaldehyde + H+ + NADPH | cytosol | 1.1.1.1, 1.1.1.184, 1.1.1.2 | WP_067724548.1 or WP_067727484.1 | -
Enolase | D-Glycerate 2-phosphate <-> H2O + Phosphoenolpyruvate | cytosol | 4.2.1.11 | WP_067727156.1 | -
Pyruvate kinase | ADP + H+ + Phosphoenolpyruvate -> ATP + Pyruvate | cytosol | 2.7.1.40 | WP_067730520.1 | -
L-lactate dehydrogenase | L-Lactate + NAD+ <-> H+ + NADH + Pyruvate | cytosol | 1.1.1.27 | WP_067724585.1 | -
Pyruvate dehydrogenase | CoA + NAD+ + Pyruvate -> Acetyl-CoA + CO2 + NADH | cytosol | 2.3.1.12 | (WP_067725756.1 and WP_067725758.1 and WP_067725760.1) or (WP_067725754.1 and WP_067725756.1 and WP_067725758.1 and WP_067725760.1) | -
Glycine-cleavage complex | NAD+ + Dihydrolipolprotein -> H+ + NADH + Lipoylprotein | cytosol | 1.8.1.4 | WP_067725760.1 | -
Phosphoglycerate mutase | D-Glycerate 2-phosphate <-> 3-Phospho-D-glycerate | cytosol | 5.4.2.12 | WP_067727672.1 | -
Fructose 6-phosphate aldolase | D-Fructose 6-phosphate <-> Dihydroxyacetone + Glyceraldehyde 3-phosphate | cytosol | 4.1.2 | WP_067729282.1 | -
Fructose-bisphosphate aldolase | D-Fructose 1,6-bisphosphate <-> Dihydroxyacetone phosphate + Glyceraldehyde 3-phosphate | cytosol | 4.1.2.13 | WP_067728486.1 or WP_067729928.1 or WP_067729932.1 | -
Triose-phosphate isomerase | Dihydroxyacetone phosphate <-> Glyceraldehyde 3-phosphate | cytosol | 5.3.1.1 | WP_067727154.1 | -
Glyceraldehyde-3-phosphate dehydrogenase | Glyceraldehyde 3-phosphate + NAD+ + Phosphate <-> 3-Phospho-D-glyceroyl phosphate + H+ + NADH | cytosol | 1.2.1.59 | WP_067727152.1 or WP_067727588.1 | -
Glyceraldehyde-3-phosphate dehydrogenase (NAD(P)+) (phosphorylating) | 3-Phospho-D-glyceroyl phosphate + H+ + NADPH -> Glyceraldehyde 3-phosphate + NADP+ + Phosphate | cytosol | 1.2.1.59 | WP_067730541.1 | -
Fructose-bisphosphatase | D-Fructose 1,6-bisphosphate + H2O -> D-Fructose 6-phosphate + Phosphate | cytosol | 3.1.3.11 | WP_067727593.1 or WP_067728489.1 | -
Phosphofructokinase | ATP + D-Fructose 6-phosphate -> ADP + D-Fructose 1,6-bisphosphate + H+ | cytosol | 2.7.1.11 | WP_067730518.1 | -
Glucose-6-phosphate isomerase | D-Glucose 6-phosphate <-> D-Fructose 6-phosphate | cytosol | 5.3.1.9 | WP_067725688.1 or WP_067728818.1 | -
Glucose-6-phosphate phosphatase | D-Glucose 6-phosphate + H2O -> D-Glucose + Phosphate | cytosol | 3.1.3.9 | WP_067725789.1 or WP_067729445.1 | -
Hexokinase (D-glucose:ATP) | ATP + D-Glucose -> ADP + D-Glucose 6-phosphate + H+ | cytosol | 2.7.1.2 | WP_067729087.1 or WP_067729158.1 or WP_067730415.1 | -
1,4-alpha-glucan branching enzyme (glycogen -> bglycogen) | Glycogen -> Branching glycogen | cytosol | 2.4.1.18 | WP_067726676.1 | -
Glycogen debranching enzyme (bglycogen -> glycogen) | Branching glycogen -> Glycogen | cytosol | 2.4.1.18 | - | -
Glycogen phosphorylase | Glycogen + Phosphate -> D-Glucose 1-phosphate | cytosol | - | WP_067726676.1 or WP_084268698.1 | -
Glucose-1-phosphate adenylyltransferase | ATP + D-Glucose 1-phosphate + H+ -> ADPglucose + Diphosphate | cytosol | 2.7.7.27 | WP_067726036.1 or WP_067726672.1 or WP_084268699.1 | -
Glycogen synthase (ADPGlc) | ADPglucose -> ADP + Glycogen + H+ | cytosol | 2.4.1.21 | WP_067725496.1 or WP_067726670.1 | -

Genes: WP_067724548.1, WP_067727484.1, WP_067727156.1, WP_067729282.1, WP_067728486.1, WP_067729928.1, WP_067729932.1, WP_067727593.1, WP_067728489.1, WP_067725789.1, WP_067729445.1, WP_067727152.1, WP_067727588.1, WP_067730541.1, WP_067725760.1, WP_067726676.1, WP_084268698.1, WP_067725496.1, WP_067726670.1, WP_067726036.1, WP_067726672.1, WP_084268699.1, WP_067729087.1, WP_067729158.1, WP_067730415.1, WP_067724585.1, WP_067725756.1, WP_067725758.1, WP_067725754.1, WP_067730518.1, WP_067725688.1, WP_067728818.1, WP_067727672.1, WP_067730520.1, WP_067727154.1